AGORA2 Leptotrichia buccalis C 1013 b: Phenylalanine metabolism
Organism: Leptotrichia buccalis C 1013 b
14 reactions and 11 genes.
Reactions are grouped by the subsystem they have in other AGORA2 strains.

reaction | equation | compartment | EC | gene rule | PMID
3-deoxy-D-arabino-heptulosonate 7-phosphate synthetase | D-Erythrose 4-phosphate + H2O + Phosphoenolpyruvate → 2-Dehydro-3-deoxy-D-arabino-heptonate 7-phosphate + phosphate | cytoplasm | 4.1.2.15 | g.1972.peg.1753 and unknown genes | -
3-dehydroquinate synthase | 2-Dehydro-3-deoxy-D-arabino-heptonate 7-phosphate → 3-Dehydroquinate + phosphate | cytoplasm | 4.2.3.4 | g.1972.peg.1227 | -
3-dehydroquinate dehydratase, irreversible | 3-Dehydroquinate → 3-Dehydroshikimate + H2O | cytoplasm | 4.2.1.10 | g.1972.peg.495 | -
shikimate dehydrogenase | 3-Dehydroshikimate + H+ + NADPH ⇌ NADP+ + Shikimate | cytoplasm | 1.1.1.25 | g.1972.peg.943 | -
shikimate kinase | ATP + Shikimate → ADP + H+ + Shikimate 5-phosphate | cytoplasm | 2.7.1.71 | 523794.5.1688_1.peg | -
3-phosphoshikimate 1-carboxyvinyltransferase | Phosphoenolpyruvate + Shikimate 5-phosphate ⇌ 5-O-(1-Carboxyvinyl)-3-phosphoshikimate + phosphate | cytoplasm | 2.5.1.19 | 523794.5.2012_6.peg | -
chorismate synthase | 5-O-(1-Carboxyvinyl)-3-phosphoshikimate → chorismate + phosphate | cytoplasm | 4.2.3.5 | 523794.5.2010.peg | -
chorismate mutase | chorismate → Prephenate | cytoplasm | 5.4.99.5 | 523794.5.1694_10_13.peg | -
L-arogenate:2-oxoglutarate aminotransferase | L-Arogenate + Oxaloacetate ⇌ L-aspartate + Prephenate | cytoplasm | 2.6.1.57 | 523794.5.1257_20.peg | -
prephenate dehydratase | H+ + Prephenate → CO2 + H2O + keto-phenylpyruvate | cytoplasm | 4.2.1.51 | 523794.5.1694_10_13.peg | -
Phenylalanine Transaminase | 2-Oxoglutarate + L-phenylalanine ⇌ L-glutamate + keto-phenylpyruvate | cytoplasm | 2.6.1.1, 2.6.1.42, 2.6.1.5, 2.6.1.57, 2.6.1.58, 2.6.1.9 | 523794.5.1257_20.peg | -
2-hydroxy-6-ketonona-2,4-dienedioic acid hydrolase | H2O + 2-Hydroxy-6-oxonona-2,4-diene-1,9-dioate → H+ + 2-Oxopent-4-enoate + Succinate | cytoplasm | 3.7.1.- | g.1972.peg.1433 | -
2-hydroxy-6-ketononotrienedioate hydrolase | H2O + 2-hydroxy-6-ketononatrienedioate → Fumarate + H+ + 2-Oxopent-4-enoate | cytoplasm | 3.7.1.14 | g.1972.peg.1433 | -
L-Phenylalanine Carboxy-Lyase | H+ + L-phenylalanine → CO2 + 2-phenylethanamine | cytoplasm | 4.1.1.28, 4.1.1.53 | g.1972.peg.1463 | -

Genes: 523794.5.1694_10_13.peg, 523794.5.2010.peg, g.1972.peg.1753, g.1972.peg.1227, g.1972.peg.495, g.1972.peg.1433, 523794.5.1257_20.peg, g.1972.peg.1463, 523794.5.2012_6.peg, g.1972.peg.943, 523794.5.1688_1.peg